Mismatch repair - Pantoea ananatis PA13
KEGG pathway paq03430
Organism: Pantoea ananatis PA13 (Prokaryotes > Bacteria > Enterobacteria > Pantoea)
Derived from the reference map by orthology, which does not show that the pathway is active here.
Class: Genetic Information Processing > Replication and repair

Genes:
- PAGR_g0996: DNA mismatch repair protein MutS [K03555]
- PAGR_g0494: DNA mismatch repair protein MutL [K03572]
- PAGR_g0917: DNA mismatch repair protein MutH [K03573]
- PAGR_g4109: DNA helicase II UvrD [K03657; EC 5.6.2.4]
- PAGR_g1576: exodeoxyribonuclease I SbcB [K01141; EC 3.1.11.1]
- PAGR_g1177: exodeoxyribonuclease VII large subunit XseA [K03601; EC 3.1.11.6]
- PAGR_g3228: exodeoxyribonuclease VII small subunit XseB [K03602; EC 3.1.11.6]
- PAGR_g1812: DNA polymerase III subunit epsilon [K10857; EC 3.1.11.-]
- PAGR_g1909: exodeoxyribonuclease X exoX [K10857; EC 3.1.11.-]
- PAGR_g0906: single-stranded-DNA-specific exonuclease RecJ [K07462; EC 3.1.-.-]
- PAGR_g3877: single-stranded DNA-binding protein [K03111]
- PAGR_g4002: single-strand binding protein Ssb [K03111]
- PAGR_g3391: DNA polymerase III alpha subunit DnaE [K02337; EC 2.7.7.7]
- PAGR_g0002: DNA polymerase III subunit beta [K02338; EC 2.7.7.7]
- PAGR_g3178: DNA polymerase III tau subunit DnaX [K02343; EC 2.7.7.7]
- PAGR_g3030: DNA polymerase III delta subunit HolA [K02340; EC 2.7.7.7]
- PAGR_g2657: DNA polymerase III delta' subunit HolB [K02341; EC 2.7.7.7]
- PAGR_g3369: DNA polymerase III epsilon subunit DnaQ [K02342; EC 2.7.7.7]
- PAGR_g1805: DNA polymerase II subunit beta [K02345; EC 2.7.7.7]
- PAGR_g1910: DNA polymerase III theta subunit HolE [K02345; EC 2.7.7.7]
- PAGR_g3802: DNA polymerase II subunit beta [K02345; EC 2.7.7.7]
- PAGR_g3682: DNA polymerase III chi subunit HolC [K02339; EC 2.7.7.7]
- PAGR_g3584: DNA polymerase III psi subunit HolD [K02344; EC 2.7.7.7]
- PAGR_g0114: DNA ligase YicF [K01972; EC 6.5.1.2]
- PAGR_g1266: DNA ligase LigA [K01972; EC 6.5.1.2]
- PAGR_g0369: DNA adenine methylase Dam [K06223; EC 2.1.1.72]
- PAGR_g0650: DNA adenine methylase Dam [K06223; EC 2.1.1.72]
